Pyrimidine degradation in Chakrabartyella piscis BP5G

Genome GCF_030067835.1 (Clostridia); 4 of 7 orthologous groups present.

- PncA, Ureidoacrylate amidohydrolase (COG1335; EC 3.5.1.110): MJY40_RS06795 (WP_317856237.1, 180 aa), MJY40_RS10075 (WP_317854117.1, 173 aa)
  (1) (Z)-3-ureidoacrylate + H2O + H(+) = (Z)-3-aminoacrylate + NH4(+) + CO2. (2) (Z)-2-methylureidoacrylate + H2O + H(+) = (Z)-2-methylaminoacrylate + NH4(+) + CO2
- RidA, Enamine deaminase RidA (COG0251; EC 3.5.99.10): MJY40_RS10255 (WP_317856444.1, 124 aa)
  (1) 2-iminobutanoate + H2O = 2-oxobutanoate + NH4(+). (2) 2-iminopropanoate + H2O = pyruvate + NH4(+)
- NfnB, Malonic semialdehyde reductase (COG0778; EC 1.1.1.298): MJY40_RS01850 (WP_317855383.1, 262 aa), MJY40_RS07130 (WP_317856430.1, 179 aa), MJY40_RS09935 (WP_317854089.1, 168 aa)
  3-hydroxypropanoate + NADP(+) = 3-oxopropanoate + NADPH + H(+)
- RutF, NADH-flavin reductase (COG1853; EC 1.5.1.42): MJY40_RS13270 (WP_317854675.1, 227 aa)
  FMNH2 + NAD(+) = FMN + NADH + 2 H(+)
Not found in this genome: SsuD (COG2141), YdfG (COG4221), UraA (COG2233)
